Pathway: Sulfur relay system - Piliocolobus tephrosceles (Ugandan red Colobus)
KEGG pathway pteh04122
Organism: Piliocolobus tephrosceles (Ugandan red Colobus) (Eukaryotes > Animals > Mammals > Primates)
Derived from the reference map by orthology, which does not show that the pathway is active here.
Class: Genetic Information Processing > Folding, sorting and degradation

Interactions and regulation (reference wiring, genes placed by orthology)
NFS1 activates MPST/TST.
MPST/TST activates MOCS3.
CTU1 activates CTU2.
NFS1 activates MOCS3.
URM1 activates MOCS3.
MOCS2 binds MOCS3.

Genes
MPST (111549046): 3-mercaptopyruvate sulfurtransferase isoform X1 [K01011; EC 2.8.1.1, 2.8.1.2]
TST (111549047): thiosulfate sulfurtransferase [K01011; EC 2.8.1.1, 2.8.1.2]
MOCS2 (111541651): molybdopterin synthase catalytic subunit [K03635; EC 2.8.1.12]
NFS1 (111548252): cysteine desulfurase, mitochondrial isoform X2 [K04487; EC 2.8.1.7]
MOCS3 (111521033): adenylyltransferase and sulfurtransferase MOCS3 [K11996; EC 2.7.7.80, 2.8.1.11]
URM1 (111545876): ubiquitin related modifier 1 [K12161]
CTU1 (111520122): cytoplasmic tRNA 2-thiolation protein 1 [K14168; EC 2.7.7.-]
CTU2 (111553819): cytoplasmic tRNA 2-thiolation protein 2 [K14169]
